Organism: Olea europaea

Inferred computationally, by protein orthology, from the curated rice pathway; names of forms and residue numbers follow that pathway's proteins.

Steps:

(1) pyrroline-5-carboxylate reductase
Reaction: 1PYR-5COOH + NAD(P)H + H+ → L-Pro + NAD(P)+
Compartment: cytosol
Catalysed by: OE9A026456, pyrroline-5-carboxylate reductase activity (EC 1.5.1.2)
Where:
  1PYR-5COOH = (S)-1-pyrroline-5-carboxylate
  NAD(P)H = any of NADH, NADPH
  L-Pro = L-proline zwitterion
  NAD(P)+ = any of NAD+, NADP+

Participating genes (1): OE9A026456

Pathway: Proline biosynthesis I
Plant Reactome R-OEU-1119631; GO: L-proline biosynthetic process (GO:0055129)

Part of: Amino acid biosynthesis